# Vesicle trafficking > post-Golgi trafficking > vesicle tethering > RAB-GTPase activities > D-class RAB GTPase

Organism: Chenopodium quinoa
Source: MapMan bin assignment (PLAZA 5.0)

Genes assigned to this bin (7):
- AUR62023906
- LOC110712965 (GTP-binding protein YPTM2-like)
- LOC110716819 (ras-related protein RIC1-like)
- LOC110721546 (ras-related protein RABD2a)
- LOC110730323 (ras-related protein RABD2c-like)
- LOC110732394 (ras-related protein RABD2c-like)
- LOC110738149 (GTP-binding protein YPTM2-like)

Identifier: 22.3.4.1.4
Parent bin: Vesicle trafficking > post-Golgi trafficking > vesicle tethering > RAB-GTPase activities
